# DNA replication - Pyrobaculum calidifontis
KEGG pathway pcl03030
Organism: Pyrobaculum calidifontis (Prokaryotes > Archaea > Thermoproteota > Pyrobaculum)
Derived from the reference map by orthology, which does not show that the pathway is active here.
Class: Genetic Information Processing > Replication and repair

## Genes
  Pcal_1050: TOPRIM domain protein [K02316; EC 2.7.7.101]
  Pcal_0780: RNase HII [K03470; EC 3.1.26.4]
  Pcal_1049: replicative DNA polymerase I [K02319; EC 2.7.7.7]
  Pcal_1087: replicative DNA polymerase I [K02319; EC 2.7.7.7]
  Pcal_0696: DNA polymerase B region [K02319; EC 2.7.7.7]
  Pcal_0084: replicative DNA helicase Mcm [K10726; EC 5.6.2.3]
  Pcal_0991: DNA primase small subunit [K02683; EC 2.7.7.102]
  Pcal_0952: DNA primase large subunit [K18882]
  Pcal_0990: monomeric archaeal DNA polymerase sliding clamp [K04802]
  Pcal_2131: Proliferating cell nuclear antigen, PCNA [K04802]
  Pcal_0005: Replication factor C [K04801]
  Pcal_0583: replication factor C small subunit [K04801]
  Pcal_0004: transcriptional regulator, Fis family [K04800]
  Pcal_2117: flap endonuclease 1 [K04799; EC 3.1.-.-]
  Pcal_0039: DNA ligase I, ATP-dependent Dnl1 [K10747; EC 6.5.1.1, 6.5.1.6, 6.5.1.7]
